Cytoskeleton in muscle cells - Bombus pyrosoma
KEGG pathway bpyo04820
Organism: Bombus pyrosoma (Eukaryotes > Animals > Insects > Hymenoptera)
Derived from the reference map by orthology, which does not show that the pathway is active here.
Class: Cellular Processes > Cell motility

## Genes
  122573444: collagen alpha-1(I) chain-like [K19721]
  122568679: collagen alpha-3(IX) chain-like isoform X1 [K08131]
  Tsp (122570732): cartilage oligomeric matrix protein isoform X1 [K04659]
  122568825: fibrillin-1-like [K23342]
  122572364: fibrillin-2-like [K23342]
  Col4a1 (122573289): collagen alpha-1(IV) chain [K06237]
  122573290: collagen alpha-5(IV) chain isoform X1 [K06237]
  122573724: collagen alpha-2(IV) chain-like [K06237]
  122577638: fibrillin-1-like isoform X1 [K17307]
  Ndg (122566538): nidogen isoform X1 [K06826]
  Sdc (122575797): syndecan [K16336]
  122573408: agrin-like isoform X1 [K06254]
  wb (122575367): laminin subunit alpha-1 isoform X1 [K05637]
  122566402: integrin alpha-8-like isoform X1 [K06483]
  mew (122573339): integrin alpha-PS1 isoform X1 [K06583]
  122576982: integrin alpha-5-like isoform X1 [K06584]
  122567455: integrin beta-PS-like [K05719]
  mys (122573199): integrin beta-PS isoform X1 [K05719]
  rhea (122574438): talin-1 isoform X1 [K06271]
  Vinc (122575974): vinculin isoform X1 [K05700]
  122566216: actin, muscle [K05692]
  Arp1 (122568952): actin-5C [K05692]
  122573387: actin, clone 403-like [K05692]
  122567691: dystroglycan-like isoform X1 [K06265]
  Scgalpha (122575725): alpha-sarcoglycan isoform X1 [K27061]
  Scgbeta (122575934): uncharacterized protein LOC122575934 [K12566]
  Scgdelta (122573552): zeta-sarcoglycan isoform X1 [K12563]
  122569707: uncharacterized protein LOC122569707 isoform X1 [K22194]
  Syn1 (122571301): beta-1-syntrophin isoform X1 [K24064]
  Atpalpha (122567594): sodium/potassium-transporting ATPase subunit alpha isoform X1 [K01539; EC 7.2.2.13]
  122573063: sodium/potassium-transporting ATPase subunit alpha-like [K01539; EC 7.2.2.13]
  122577956: sodium/potassium-transporting ATPase subunit alpha-like [K01539; EC 7.2.2.13]
  122565988: sodium/potassium-transporting ATPase subunit beta-2-like isoform X1 [K01540]
  122565989: sodium/potassium-transporting ATPase subunit beta-2-like [K01540]
  122565990: sodium/potassium-transporting ATPase subunit beta-2 isoform X1 [K01540]
  122566103: sodium/potassium-transporting ATPase subunit beta-1-like [K01540]
  alpha-Spec (122578011): spectrin alpha chain isoform X1 [K06114]
  kst (122570039): spectrin beta chain, non-erythrocytic 5 isoform X1 [K06115]
  beta-Spec (122570509): spectrin beta chain isoform X1 [K06115]
  122576776: muscle LIM protein Mlp84B-like isoform X1 [K09377]
  Mhc (122570690): myosin heavy chain, muscle isoform X1 [K17751]
  zip (122576861): myosin heavy chain, non-muscle isoform X1 [K10352]
  TpnT (122568245): troponin T isoform X1 [K12046]
  Tm1 (122570967): tropomyosin isoform X1 [K10373]
  Tm2 (122574055): tropomyosin-1 [K10373]
  122568073: tropomyosin-2-like [K10374]
  122569054: LOW QUALITY PROTEIN: titin [K12567; EC 2.7.11.1]
  Zasp66 (122572021): PDZ and LIM domain protein 3 isoform X1 [K23353]
  cpa (122567698): F-actin-capping protein subunit alpha [K10364]
  cpb (122567685): F-actin-capping protein subunit beta isoform X1 [K10365]
  Zasp52 (122571954): uncharacterized protein LOC122571954 isoform X1 [K19867]
  tmod (122571239): tropomodulin isoform X1 [K10370]
  Frl (122566293): formin-like protein isoform X1 [K23957]
  form3 (122567722): uncharacterized protein LOC122567722 isoform X1 [K23958]
  DAAM (122570574): disheveled-associated activator of morphogenesis 1 isoform X1 [K04512]
  dia (122565952): protein diaphanous isoform X1 [K05741]
  122566891: formin-2-like [K02184]
  122569349: enolase-like isoform X1 [K01689; EC 4.2.1.11]
  Eno (122574165): enolase isoform X1 [K01689; EC 4.2.1.11]
  122566597: uncharacterized protein LOC122566597 isoform X1 [K09255]
  122566864: ankyrin-2-like isoform X1 [K09255]
  AMPdeam (122577020): AMP deaminase 2 isoform X1 [K01490; EC 3.5.4.6]
  Tmem43 (122572163): transmembrane protein 43 homolog isoform X1 [K27488]
  LBR (122567852): delta(14)-sterol reductase LBR isoform X1 [K19532; EC 1.3.1.70]
  122573884: lamin Dm0-like isoform X1 [K07611]
